miR-335 (seed CAAGAGC)
Canis lupus familiaris, TargetScanHuman 8.0

Members: cfa-miR-335 UCAAGAGCAAUAACGAAAAAUGU

Method: default predictions from seed matches in 3' UTRs; a lower score predicts stronger repression; sites lie in this species' sequence aligned to the human 3' UTR, and genes are matched by the human symbol

Cumulative weighted context++ score -0.4 or lower (18):
- ARGLU1 (arginine and glutamate rich 1)
- CPZ (carboxypeptidase Z)
- GDE1 (glycerophosphodiester phosphodiesterase 1)
- HAND1 (heart and neural crest derivatives expressed 1)
- HELLS (helicase, lymphoid specific)
- HOXD8 (homeobox D8)
- LOC100688087 (zinc finger protein 75A-like)
- MED6 (mediator complex subunit 6)
- MPZL3 (myelin protein zero like 3)
- MS4A7 (membrane spanning 4-domains A7)
- PRSS46 (serine protease 46)
- ROCK1 (Rho associated coiled-coil containing protein kinase 1)
- RPRM (reprimo, TP53 dependent G2 arrest mediator homolog)
- SMARCA2 (SWI/SNF related, matrix associated, actin dependent regulator of chromatin, subfamily a, member 2)
- SPTSSA (serine palmitoyltransferase small subunit A)
- TRIM5
- ZMPSTE24 (zinc metallopeptidase STE24)
- ZNF396 (zinc finger protein 396)

Score from -0.4 to -0.2 (62):
ACRV1, AHSG, AL163636.6, APTX, ARHGAP32, ATXN3, BRSK2, C17orf85, C3orf70, CABLES2, CALU, CLOCK, CNOT7, CRIM1, CTDSPL2, DCAF10, DCAF7, DOK6, EHD1, ERI2, ESR1, F13A1, FKBP1B, GJA5, GLYR1,
GZF1, HNRNPR, IFITM10, IL17RD, ISL1, KAT7, KAZALD1, KDM4C, KDSR, KIAA1430, KLHL15, MAOB, MAX, MED9, MRFAP1, MTDH, NRXN1, NXPH2, OSBPL3, POU2F3, POU5F1, PRPF38B, PSD3, PTPRA, RASA1,
RNF141, RP11-204N11.1, SECISBP2L, SEPHS1, SGMS2, SNIP1, SORCS1, SREK1IP1, STRAP, ZNF286B, ZNF621, ZNF654

Score weaker than -0.2, or not scored (215):
BSN, FAT3, ZNF592, KPNA6, ZDHHC2, ARPC5L, UBE3B, GALNT1, NAALADL1, THOC5, GABRB1, HCFC2, USP6NL, GXYLT2, KDM2B, SLC44A2, BPIFB2, RAB3C, FMR1, KDELR1, FZD3, NAA25, EPOR, CEP350, GUCY1A2,
VAPA, SENP2, RCC2, PTPRB, RPE, ILF2, SLC45A3, CERS5, TRIM44, ABCB11, HIF1AN, PLXDC2, DEF6, PRKACA, DCUN1D3, MAT2B, ERBB4, HGF, CBX8, PSMB5, FAM168A, NFYB, ITGB3BP, GPR75, SP1,
ADCY5, ALDOA, EIF5A2, MPLKIP, RAD9B, MAP3K2, WEE1, ZNF532, AHCYL2, MTCL3, RLIM, TMX4, WT1, LRRC8C, SPRY1, CELF3, RUNDC3B, ELFN2, MMS19, UBE2G1, ENPEP, ZBTB8B, C12orf5, MTMR4, PPP6C,
ATP1B1, DOCK4, STARD7, PPP1R3A, CRKL, RSRC2, WDR13, EIF3J, DYNLT5, ESS2, FOXP4, KLHL28, SLC25A44, RGS7BP, RBM12, KIAA2018, RAB11B, PIAS4, BCL2L2, NPFFR1, VAV2, FANCA, ZEB2, PDCD7, LCOR,
STAM2, PYGO2, SRCAP, CNNM2, ZRANB1, ADCY3, PAQR8, OGFOD1, SLC45A4, MLX, OTUD7B, NABP1, FAM107B, CDH11, MED21, STRN3, LPP, KLF12, CAMKK2, NUP85, RRAGD, CHFR, METTL24, SLC8A1, PCNX,
TACO1, KDELR2, AHSA2, SPATA2, HPCAL4, PTPMT1, NAA50, LARP4B, EYA3, FITM2, MON2, FBXO28, CORO2B, BTLA, PMPCB, ONECUT2, WAPL, EEF1B2, CRNKL1, PRKD1, NCKAP5, FAM78A, LSAMP, SCRT1, MOSPD1,
PGF, RNF115, CNIH4, TP53INP2, TSPAN14, FMN1, TLCD5, STIM2, KCNJ6, POLR3H, RETREG3, KLHDC10, ITGB1BP1, HIC2, KLF7, SRSF10, GPR37L1, CISD2, FAM131B, SH3BP5, STN1, NIPA1, RBFOX2, EIF4EBP2, ITPKB,
ACVR1C, LIPH, ZDHHC8, TRIM13, SEPTIN7, MED28, PPAP2B, BCL9L, ZNF641, ELF4, WWC1, PRKAA2, SERBP1, RYBP, NCAPD3, TFDP2, NR4A3, EEF2K, SETD9, PTAFR, LANCL3, DDHD2, FBXO46, MYO1D, KCNK5,
SMG1, TSPAN6, NPAS4, CDK13, MLLT3, SETD8, AP3B1, TLR4, ARHGAP18, GSPT1, MFGE8, ARIH1, CYP26B1, NPR3, C4orf46
